Arachis hypogaea (part 3 of 4)
===================================

GT47 (81): S245_001403 [XLU77982.1]; S245_041897 [XLU47083.1]; S245_071199 [XLU35133.1]; S245_046553 [XLU51739.1]; S245_002712 [XLU79291.1]; S245_034514 [XLU75461.1]; S245_057126 [XLU21060.1]; S245_048229 [XLU53581.1]; S245_030862 (fragment) [XLU71809.1]; S245_059154 (fragment) [XLU23088.1]; S245_047000 [XLU52352.1]; S245_020237 (fragment) [XLU61028.1]; S245_062178 [XLU26112.1]; S245_016602 [XLV02265.1]; S245_043062 [XLU48248.1]; S245_034516 [XLU75463.1]; S245_053194 [XLU58546.1]; S245_024908 (fragment) [XLU65699.1]; S245_068688 (fragment) [XLU32622.1]; S245_032367 [XLU73314.1]; S245_051335 [XLU56687.1]; S245_023420 (fragment) [XLU64211.1]; S245_006376 (fragment) [XLU82956.1]; S245_017360 (fragment) [XLV03023.1]; S245_044019 [XLU49205.1]; S245_050327 [XLU55679.1]; S245_038496 [XLU43682.1]; S245_004977 [XLU81557.1]; S245_021351 [XLU62142.1]; S245_009497 [XLU95145.1]; S245_050054 [XLU55406.1]; S245_067902 [XLU31836.1]; S245_020414 [XLU61205.1]; S245_012591 [XLU98251.1]; S245_017423 (fragment) [XLV03086.1]; S245_055863 [XLU19797.1]; S245_014562 [XLV00223.1]; S245_013587 (fragment) [XLU99247.1]; S245_026746 [XLU67693.1]; S245_005443 (fragment) [XLU82023.1]; S245_030545 (fragment) [XLU71492.1]; S245_038230 [XLU43416.1]; S245_048185 [XLU53537.1]; S245_008497 [XLU94145.1]; S245_071192 [XLU35126.1]; S245_002438 [XLU79017.1]; S245_014851 [XLV00514.1]; S245_028196 [XLU69143.1]; S245_042186 [XLU47372.1]; S245_006598 [XLU92246.1]; S245_061531 (fragment) [XLU25465.1]; S245_072198 [XLU36132.1]; S245_057237 [XLU21171.1]; S245_045002 [XLU50188.1]; S245_031641 [XLU72588.1]; S245_011274 [XLU96922.1]; S245_018654 [XLU59445.1]; S245_056296 [XLU20230.1]; S245_036917 [XLU42103.1]; S245_048841 (fragment) [XLU54193.1]; S245_035236 [XLU76183.1]; S245_041801 [XLU46987.1]; S245_069599 [XLU33533.1]; S245_064899 [XLU28833.1]; S245_035505 [XLU76452.1]; S245_002439 [XLU79018.1]; S245_007410 [XLU93058.1]; S245_011526 [XLU97186.1]; S245_059376 [XLU23310.1]; S245_028365 [XLU69312.1]; S245_071946 (fragment) [XLU35880.1]; S245_040424 [XLU45610.1]; S245_020726 [XLU61517.1]; S245_056966 [XLU20900.1]; S245_021632 [XLU62423.1]; S245_055489 [XLU19423.1]; S245_062414 (fragment) [XLU26348.1]; S245_021494 [XLU62285.1]; S245_038497 [XLU43683.1]; S245_006375 [XLU82955.1]; S245_020239 (fragment) [XLU61030.1]
GT48 (48): S245_064364 (fragment) [XLU28298.1]; S245_020205 (fragment) [XLU60996.1]; S245_009631 [XLU95279.1]; S245_001251 (fragment) [XLU77830.1]; S245_024832 [XLU65623.1]; S245_000630 [XLU77209.1]; S245_005208 (fragment) [XLU81788.1]; S245_070071 (fragment) [XLU34005.1]; S245_008605 (fragment) [XLU94253.1]; S245_027080 [XLU68027.1]; S245_040728 (fragment) [XLU45914.1]; S245_012361 (fragment) [XLU98021.1]; S245_041008 (fragment) [XLU46194.1]; S245_063344 [XLU27278.1]; S245_063371 (fragment) [XLU27305.1]; S245_063851 [XLU27785.1]; S245_012576 (fragment) [XLU98236.1]; S245_068076 [XLU32010.1]; S245_014555 (fragment) [XLV00216.1]; S245_035811 [XLU40997.1]; S245_070560 (fragment) [XLU34494.1]; S245_050269 [XLU55621.1]; S245_069288 [XLU33222.1]; S245_036565 (fragment) [XLU41751.1]; S245_014791 [XLV00452.1]; S245_045113 [XLU50299.1]; S245_031483 [XLU72430.1]; S245_032147 [XLU73094.1]; S245_043556 [XLU48742.1]; S245_070980 [XLU34914.1]; S245_024223 [XLU65014.1]; S245_016678 (fragment) [XLV02341.1]; S245_008726 [XLU94374.1]; S245_036566 (fragment) [XLU41752.1]; S245_050048 [XLU55400.1]; S245_045111 (fragment) [XLU50297.1]; S245_014554 (fragment) [XLV00215.1]; S245_055735 (fragment) [XLU19669.1]; S245_001252 (fragment) [XLU77831.1]; S245_044552 (fragment) [XLU49738.1]; S245_068075 [XLU32009.1]; S245_042089 [XLU47275.1]; S245_031484 [XLU72431.1]; S245_034285 [XLU75232.1]; S245_007978 [XLU93626.1]; S245_029244 (fragment) [XLU70191.1]; S245_066606 (fragment) [XLU30540.1]; S245_009623 [XLU95271.1]
GT50 (4): S245_072080 [XLU36014.1]; S245_039922 [XLU45108.1]; S245_035377 [XLU76324.1]; S245_004621 (fragment) [XLU81201.1]
GT57 (7): S245_023042 [XLU63833.1]; S245_055524 (fragment) [XLU19458.1]; S245_055521 (fragment) [XLU19455.1]; S245_046981 [XLU52333.1]; S245_055523 (fragment) [XLU19457.1]; S245_058599 [XLU22533.1]; S245_011509 [XLU97169.1]
GT58 (2): S245_019338 [XLU60129.1]; S245_054665 [XLU18599.1]
GT59 (2): S245_040611 [XLU45797.1]; S245_005157 [XLU81737.1]
GT61 (10): S245_046033 [XLU51219.1]; S245_047017 (fragment) [XLU52369.1]; S245_054496 (fragment) [XLU18430.1]; S245_019550 [XLU60341.1]; S245_036227 [XLU41413.1]; S245_047040 (fragment) [XLU52392.1]; S245_010729 [XLU96377.1]; S245_054503 [XLU18437.1]; S245_000244 [XLU76823.1]; S245_017689 (fragment) [XLV03352.1]
GT64 (11): S245_018154 [XLV03817.1]; S245_051377 [XLU56729.1]; S245_052726 [XLU58078.1]; S245_070368 [XLU34302.1]; S245_030669 [XLU71616.1]; S245_018157 [XLV03820.1]; S245_016551 [XLV02214.1]; S245_067565 [XLU31499.1]; S245_033075 [XLU74022.1]; S245_017849 [XLV03512.1]; S245_053702 [XLU59054.1]
GT66 (8): S245_017135 [XLV02798.1]; S245_044934 (fragment) [XLU50120.1]; S245_015535 (fragment) [XLV01198.1]; S245_011471 [XLU97131.1]; S245_053458 [XLU58810.1]; S245_044373 (fragment) [XLU49559.1]; S245_036183 (fragment) [XLU41369.1]; S245_046942 [XLU52294.1]
GT75 (14): S245_071685 [XLU35619.1]; S245_071404 (fragment) [XLU35338.1]; S245_037689 [XLU42875.1]; S245_014394 [XLV00055.1]; S245_049894 [XLU55246.1]; S245_034688 [XLU75635.1]; S245_034978 [XLU75925.1]; S245_049407 [XLU54759.1]; S245_001004 (fragment) [XLU77583.1]; S245_052208 [XLU57560.1]; S245_016824 [XLV02487.1]; S245_004964 [XLU81544.1]; S245_013922 [XLU99582.1]; S245_040411 [XLU45597.1]
GT76 (2): S245_048218 [XLU53570.1]; S245_012767 [XLU98427.1]
GT77 (33): S245_072234 [XLU36168.1]; S245_000964 [XLU77543.1]; S245_022182 [XLU62973.1]; S245_017810 [XLV03473.1]; S245_017808 [XLV03471.1]; S245_050548 [XLU55900.1]; S245_028985 [XLU69932.1]; S245_032955 (fragment) [XLU73902.1]; S245_057723 [XLU21657.1]; S245_068837 [XLU32771.1]; S245_024597 [XLU65388.1]; S245_035543 [XLU76490.1]; S245_056740 [XLU20674.1]; S245_059416 [XLU23350.1]; S245_036528 [XLU41714.1]; S245_031293 [XLU72240.1]; S245_052775 (fragment) [XLU58127.1]; S245_015086 [XLV00749.1]; S245_045703 [XLU50889.1]; S245_042618 [XLU47804.1]; S245_017807 [XLV03470.1]; S245_068268 [XLU32202.1]; S245_001036 [XLU77615.1]; S245_052776 [XLU58128.1]; S245_065728 [XLU29662.1]; S245_052780 (fragment) [XLU58132.1]; S245_006984 [XLU92632.1]; S245_058551 (fragment) [XLU22485.1]; S245_017809 [XLV03472.1]; S245_010373 [XLU96021.1]; S245_052781 [XLU58133.1]; S245_021124 [XLU61915.1]; S245_029728 (fragment) [XLU70675.1]
GT95 (6): S245_022742 [XLU63533.1]; S245_021656 [XLU62447.1]; S245_058338 [XLU22272.1]; S245_064290 [XLU28224.1]; S245_057262 [XLU21196.1]; S245_027663 [XLU68610.1]
GT96+GT96 (2): S245_071895 [XLU35829.1]; S245_035188 [XLU76135.1]
GT106 (78): S245_003435 [XLU80015.1]; S245_070643 [XLU34577.1]; S245_001412 [XLU77991.1]; S245_060506 [XLU24440.1]; S245_014416 [XLV00077.1]; S245_045924 [XLU51110.1]; S245_065257 [XLU29191.1]; S245_070962 [XLU34896.1]; S245_063945 [XLU27879.1]; S245_025234 [XLU66181.1]; S245_026084 [XLU67031.1]; S245_048247 [XLU53599.1]; S245_068703 [XLU32637.1]; S245_016038 (fragment) [XLV01701.1]; S245_016878 [XLV02541.1]; S245_026035 [XLU66982.1]; S245_014832 [XLV00495.1]; S245_037971 [XLU43157.1]; S245_034265 [XLU75212.1]; S245_020070 (fragment) [XLU60861.1]; S245_069941 (fragment) [XLU33875.1]; S245_072342 [XLU36276.1]; S245_040747 (fragment) [XLU45933.1]; S245_049915 [XLU55267.1]; S245_049919 (fragment) [XLU55271.1]; S245_040153 (fragment) [XLU45339.1]; S245_024299 [XLU65090.1]; S245_052133 (fragment) [XLU57485.1]; S245_030842 (fragment) [XLU71789.1]; S245_052259 [XLU57611.1]; S245_038865 [XLU44051.1]; S245_028399 [XLU69346.1]; S245_049918 (fragment) [XLU55270.1]; S245_032723 [XLU73670.1]; S245_072030 [XLU35964.1]; S245_069942 (fragment) [XLU33876.1]; S245_035322 [XLU76269.1]; S245_034991 [XLU75938.1]; S245_037709 [XLU42895.1]; S245_002026 [XLU78605.1]; S245_064465 [XLU28399.1]; S245_061402 [XLU25336.1]; S245_012798 [XLU98458.1]; S245_010617 [XLU96265.1]; S245_061344 [XLU25278.1]; S245_002880 [XLU79459.1]; S245_020038 [XLU60829.1]; S245_066974 (fragment) [XLU30908.1]; S245_003229 [XLU79808.1]; S245_058734 [XLU22668.1]; S245_051312 [XLU56664.1]; S245_004801 (fragment) [XLU81381.1]; S245_070697 [XLU34631.1]; S245_054046 [XLU17980.1]; S245_052261 (fragment) [XLU57613.1]; S245_059580 [XLU23514.1]; S245_038994 (fragment) [XLU44180.1]; S245_025442 [XLU66389.1]; S245_016158 (fragment) [XLV01821.1]; S245_005373 (fragment) [XLU81953.1]; S245_005375 [XLU81955.1]; S245_024477 [XLU65268.1]; S245_033994 [XLU74941.1]; S245_033945 [XLU74892.1]; S245_071699 [XLU35633.1]; S245_069134 [XLU33068.1]; S245_040750 [XLU45936.1]; S245_023200 [XLU63991.1]; S245_016630 [XLV02293.1]; S245_032006 [XLU72953.1]; S245_016877 [XLV02540.1]; S245_030836 [XLU71783.1]; S245_027790 [XLU68737.1]; S245_050308 [XLU55660.1]; S245_046690 [XLU51876.1]; S245_014413 [XLV00074.1]; S245_065107 [XLU29041.1]; S245_036931 [XLU42117.1]
GT116 (30): S245_045889 [XLU51075.1]; S245_032142 [XLU73089.1]; S245_063125 (fragment) [XLU27059.1]; S245_047846 [XLU53198.1]; S245_063126 (fragment) [XLU27060.1]; S245_040204 (fragment) [XLU45390.1]; S245_069293 [XLU33227.1]; S245_020601 (fragment) [XLU61392.1]; S245_055960 (fragment) [XLU19894.1]; S245_027445 [XLU68392.1]; S245_057680 [XLU21614.1]; S245_045407 [XLU50593.1]; S245_009701 (fragment) [XLU95349.1]; S245_031683 [XLU72630.1]; S245_031866 [XLU72813.1]; S245_044409 (fragment) [XLU49595.1]; S245_045890 [XLU51076.1]; S245_045110 [XLU50296.1]; S245_063138 [XLU27072.1]; S245_067853 [XLU31787.1]; S245_060757 [XLU24691.1]; S245_010578 [XLU96226.1]; S245_010058 [XLU95706.1]; S245_022141 [XLU62932.1]; S245_046329 (fragment) [XLU51515.1]; S245_012369 [XLU98029.1]; S245_011043 [XLU96691.1]; S245_038878 [XLU44064.1]; S245_070233 (fragment) [XLU34167.1]; S245_068980 [XLU32914.1]
GTnc (17): S245_065510 [XLU29444.1]; S245_045812 [XLU50998.1]; S245_016020 [XLV01683.1]; S245_051839 [XLU57191.1]; S245_039097 [XLU44283.1]; S245_025456 [XLU66403.1]; S245_056786 [XLU20720.1]; S245_021172 [XLU61963.1]; S245_028772 [XLU69719.1]; S245_010498 [XLU96146.1]; S245_060560 [XLU24494.1]; S245_003614 [XLU80194.1]; S245_014230 (fragment) [XLU99890.1]; S245_049725 (fragment) [XLU55077.1]; S245_049812 (fragment) [XLU55164.1]; S245_027724 (fragment) [XLU68671.1]; S245_060488 [XLU24422.1]
PL1 (55): S245_034799 [XLU75746.1]; S245_050422 [XLU55774.1]; S245_048415 [XLU53767.1]; S245_001601 [XLU78180.1]; S245_069912 [XLU33846.1]; S245_010544 [XLU96192.1]; S245_068120 [XLU32054.1]; S245_031256 [XLU72203.1]; S245_065938 [XLU29872.1]; S245_052675 [XLU58027.1]; S245_052674 [XLU58026.1]; S245_037497 [XLU42683.1]; S245_037977 [XLU43163.1]; S245_002875 [XLU79454.1]; S245_040573 [XLU45759.1]; S245_049652 [XLU55004.1]; S245_068309 [XLU32243.1]; S245_041829 [XLU47015.1]; S245_051036 [XLU56388.1]; S245_006409 [XLU82989.1]; S245_012945 [XLU98605.1]; S245_017896 [XLV03559.1]; S245_017892 [XLV03555.1]; S245_032691 [XLU73638.1]; S245_031443 [XLU72390.1]; S245_020301 [XLU61092.1]; S245_045856 [XLU51042.1]; S245_037116 [XLU42302.1]; S245_005123 [XLU81703.1]; S245_045855 [XLU51041.1]; S245_010543 [XLU96191.1]; S245_069909 [XLU33843.1]; S245_071848 [XLU35782.1]; S245_029104 [XLU70051.1]; S245_015927 [XLV01590.1]; S245_029106 [XLU70053.1]; S245_032692 [XLU73639.1]; S245_071504 [XLU35438.1]; S245_035148 [XLU76095.1]; S245_055797 [XLU19731.1]; S245_017895 [XLV03558.1]; S245_065940 [XLU29874.1]; S245_051917 [XLU57269.1]; S245_014151 [XLU99811.1]; S245_029107 [XLU70054.1]; S245_008733 [XLU94381.1]; S245_056808 [XLU20742.1]; S245_021194 [XLU61985.1]; S245_036241 [XLU41427.1]; S245_014948 [XLV00611.1]; S245_042082 [XLU47268.1]; S245_052678 [XLU58030.1]; S245_000228 [XLU76807.1]; S245_015580 [XLV01243.1]; S245_003371 [XLU79950.1]
PL1+PL1 (2): S245_040002 [XLU45188.1]; S245_004672 [XLU81252.1]
PL4 (15): S245_061426 [XLU25360.1]; S245_026119 [XLU67066.1]; S245_014860 [XLV00523.1]; S245_026118 [XLU67065.1]; S245_059427 [XLU23361.1]; S245_042965 (fragment) [XLU48151.1]; S245_061429 [XLU25363.1]; S245_061428 [XLU25362.1]; S245_061427 [XLU25361.1]; S245_026120 (fragment) [XLU67067.1]; S245_024589 [XLU65380.1]; S245_050336 [XLU55688.1]; S245_045661 [XLU50847.1]; S245_010327 [XLU95975.1]; S245_026117 [XLU67064.1]
CE8 (157): S245_065054 [XLU28988.1]; S245_052295 [XLU57647.1]; S245_017374 [XLV03037.1]; S245_019077 [XLU59868.1]; S245_005757 [XLU82337.1]; S245_047881 [XLU53233.1]; S245_039308 [XLU44494.1]; S245_012388 [XLU98048.1]; S245_001978 [XLU78557.1]; S245_047875 (fragment) [XLU53227.1]; S245_039307 [XLU44493.1]; S245_019641 [XLU60432.1]; S245_054838 [XLU18772.1]; S245_016301 [XLV01964.1]; S245_046211 [XLU51397.1]; S245_035396 (fragment) [XLU76343.1]; S245_019194 [XLU59985.1]; S245_045331 (fragment) [XLU50517.1]; S245_002679 (fragment) [XLU79258.1]; S245_029667 [XLU70614.1]; S245_071564 [XLU35498.1]; S245_008965 [XLU94613.1]; S245_001976 [XLU78555.1]; S245_041135 [XLU46321.1]; S245_019076 [XLU59867.1]; S245_041506 (fragment) [XLU46692.1]; S245_041501 (fragment) [XLU46687.1]; S245_054715 (fragment) [XLU18649.1]; S245_035454 [XLU76401.1]; S245_006111 (fragment) [XLU82691.1]; S245_008954 [XLU94602.1]; S245_010589 [XLU96237.1]; S245_005749 [XLU82329.1]; S245_041496 [XLU46682.1]; S245_009644 [XLU95292.1]; S245_000262 [XLU76841.1]; S245_054963 [XLU18897.1]; S245_018534 [XLV04197.1]; S245_025657 [XLU66604.1]; S245_013312 [XLU98972.1]; S245_048735 [XLU54087.1]; S245_054408 [XLU18342.1]; S245_046779 [XLU52131.1]; S245_008964 (fragment) [XLU94612.1]; S245_047877 [XLU53229.1]; S245_072174 (fragment) [XLU36108.1]; S245_066273 [XLU30207.1]; S245_029409 [XLU70356.1]; S245_029453 [XLU70400.1]; S245_016636 [XLV02299.1]; S245_027633 [XLU68580.1]; S245_038268 (fragment) [XLU43454.1]; S245_041500 (fragment) [XLU46686.1]; S245_012274 [XLU97934.1]; S245_053236 [XLU58588.1]; S245_036423 [XLU41609.1]; S245_000066 [XLU76645.1]; S245_066272 [XLU30206.1]; S245_046780 [XLU52132.1]; S245_005746 [XLU82326.1]; S245_035335 [XLU76282.1]; S245_043977 [XLU49163.1]; S245_012396 (fragment) [XLU98056.1]; S245_004042 (fragment) [XLU80622.1]; S245_072042 [XLU35976.1]; S245_054961 [XLU18895.1]; S245_006105 [XLU82685.1]; S245_041128 [XLU46314.1]; S245_029448 [XLU70395.1]; S245_041145 [XLU46331.1]; S245_066271 [XLU30205.1]; S245_005756 [XLU82336.1]; S245_054692 [XLU18626.1]; S245_035449 [XLU76396.1]; S245_056967 [XLU20901.1]; S245_029452 (fragment) [XLU70399.1]; S245_019308 [XLU60099.1]; S245_060936 [XLU24870.1]; S245_044441 [XLU49627.1]; S245_054792 (fragment) [XLU18726.1]; S245_008960 [XLU94608.1]; S245_051606 [XLU56958.1]; S245_041497 [XLU46683.1]; S245_066515 [XLU30449.1]; S245_018712 [XLU59503.1]; S245_018148 [XLV03811.1]; S245_036374 [XLU41560.1]; S245_066240 [XLU30174.1]; S245_005748 [XLU82328.1]; S245_044436 [XLU49622.1]; S245_072175 (fragment) [XLU36109.1]; S245_045899 [XLU51085.1]; S245_041137 [XLU46323.1]; S245_057963 [XLU21897.1]; S245_041129 [XLU46315.1]; S245_008454 [XLU94102.1]; S245_036209 [XLU41395.1]; S245_035334 [XLU76281.1]; S245_041146 [XLU46332.1]; S245_021806 (fragment) [XLU62597.1]; S245_072154 [XLU36088.1]; S245_054693 [XLU18627.1]; S245_008959 [XLU94607.1]; S245_036258 (fragment) [XLU41444.1]; S245_005755 [XLU82335.1]; S245_034808 [XLU75755.1]; S245_019243 [XLU60034.1]; S245_072041 [XLU35975.1]; S245_044440 [XLU49626.1]; S245_034867 [XLU75814.1]; S245_071510 [XLU35444.1]; S245_008620 [XLU94268.1]; S245_006104 [XLU82684.1]; S245_013492 [XLU99152.1]; S245_047757 [XLU53109.1]; S245_043231 [XLU48417.1]; S245_000099 [XLU76678.1]; S245_010923 [XLU96571.1]; S245_066517 [XLU30451.1]; S245_019313 [XLU60104.1]; S245_044443 [XLU49629.1]; S245_029450 [XLU70397.1]; S245_016300 (fragment) [XLV01963.1]; S245_051306 [XLU56658.1]; S245_054962 [XLU18896.1]; S245_041136 [XLU46322.1]; S245_066269 [XLU30203.1]; S245_044442 (fragment) [XLU49628.1]; S245_047876 [XLU53228.1]; S245_003917 [XLU80497.1]; S245_005750 [XLU82330.1]; S245_047886 (fragment) [XLU53238.1]; S245_066274 (fragment) [XLU30208.1]; S245_046778 [XLU52130.1]; S245_039472 (fragment) [XLU44658.1]; S245_064253 [XLU28187.1]; S245_005747 [XLU82327.1]; S245_029454 [XLU70401.1]; S245_021352 [XLU62143.1]; S245_041144 [XLU46330.1]; S245_066270 [XLU30204.1]; S245_006112 (fragment) [XLU82692.1]; S245_045131 [XLU50317.1]; S245_007587 [XLU93235.1]; S245_029451 [XLU70398.1]; S245_022437 [XLU63228.1]; S245_034259 [XLU75206.1]; S245_019078 [XLU59869.1]; S245_029666 [XLU70613.1]; S245_070955 [XLU34889.1]
CE8 (157): S245_041141 [XLU46327.1]; S245_001977 [XLU78556.1]; S245_003920 [XLU80500.1]; S245_055402 [XLU19336.1]; S245_012401 [XLU98061.1]; S245_054960 [XLU18894.1]; S245_019079 [XLU59870.1]
CE11 (2): S245_057134 [XLU21068.1]; S245_021502 [XLU62293.1]
CE13 (34): S245_019152 [XLU59943.1]; S245_020277 (fragment) [XLU61068.1]; S245_004239 (fragment) [XLU80819.1]; S245_059494 (fragment) [XLU23428.1]; S245_029492 [XLU70439.1]; S245_054861 [XLU18795.1]; S245_004530 [XLU81110.1]; S245_054885 [XLU18819.1]; S245_049576 (fragment) [XLU54928.1]; S245_009281 (fragment) [XLU94929.1]; S245_037814 [XLU43000.1]; S245_068825 [XLU32759.1]; S245_000976 [XLU77555.1]; S245_012304 (fragment) [XLU97964.1]; S245_052588 (fragment) [XLU57940.1]; S245_025913 (fragment) [XLU66860.1]; S245_000974 [XLU77553.1]; S245_068759 [XLU32693.1]; S245_032771 (fragment) [XLU73718.1]; S245_000975 [XLU77554.1]; S245_029522 [XLU70469.1]; S245_050518 [XLU55870.1]; S245_030377 (fragment) [XLU71324.1]; S245_068826 [XLU32760.1]; S245_066348 [XLU30282.1]; S245_019173 [XLU59964.1]; S245_066316 [XLU30250.1]; S245_016840 (fragment) [XLV02503.1]; S245_003014 [XLU79593.1]; S245_015057 [XLV00720.1]; S245_030777 [XLU71724.1]; S245_012973 [XLU98633.1]; S245_068827 (fragment) [XLU32761.1]; S245_039847 [XLU45033.1]
CEnc (7): S245_072379 [XLU36313.1]; S245_072115 (fragment) [XLU36049.1]; S245_031933 [XLU72880.1]; S245_020002 [XLU60793.1]; S245_054074 [XLU18008.1]; S245_035415 [XLU76362.1]; S245_046728 [XLU51914.1]
AA1 (56): S245_036045 [XLU41231.1]; S245_046883 [XLU52235.1]; S245_067910 (fragment) [XLU31844.1]; S245_013014 [XLU98674.1]; S245_031634 [XLU72581.1]; S245_005438 (fragment) [XLU82018.1]; S245_003762 [XLU80342.1]; S245_040729 [XLU45915.1]; S245_058728 [XLU22662.1]; S245_045237 [XLU50423.1]; S245_058604 [XLU22538.1]; S245_032449 [XLU73396.1]; S245_059261 [XLU23195.1]; S245_015653 [XLV01316.1]; S245_023047 (fragment) [XLU63838.1]; S245_013116 [XLU98776.1]; S245_067913 [XLU31847.1]; S245_024156 (fragment) [XLU64947.1]; S245_048528 [XLU53880.1]; S245_022819 [XLU63610.1]; S245_023626 [XLU64417.1]; S245_023193 [XLU63984.1]; S245_000400 [XLU76979.1]; S245_070207 [XLU34141.1]; S245_000494 [XLU77073.1]; S245_059142 [XLU23076.1]; S245_019109 [XLU59900.1]; S245_005392 [XLU81972.1]; S245_069675 (fragment) [XLU33609.1]; S245_005355 [XLU81935.1]; S245_054030 [XLU59382.1]; S245_035938 [XLU41124.1]; S245_018473 [XLV04136.1]; S245_051109 [XLU56461.1]; S245_067911 (fragment) [XLU31845.1]; S245_054931 [XLU18865.1]; S245_040804 (fragment) [XLU45990.1]; S245_013118 [XLU98778.1]; S245_023046 (fragment) [XLU63837.1]; S245_051106 [XLU56458.1]; S245_048526 [XLU53878.1]; S245_023783 [XLU64574.1]; S245_031633 [XLU72580.1]; S245_040765 [XLU45951.1]; S245_012921 [XLU98581.1]; S245_011414 [XLU97074.1]; S245_067909 [XLU31843.1]; S245_012953 [XLU98613.1]; S245_015652 [XLV01315.1]; S245_058383 [XLU22317.1]; S245_023151 [XLU63942.1]; S245_033012 [XLU73959.1]; S245_067912 [XLU31846.1]; S245_009814 [XLU95462.1]; S245_013015 [XLU98675.1]; S245_028179 [XLU69126.1]
AA1+AA1 (1): S245_031635 (fragment) [XLU72582.1]
AA2 (15): S245_007136 [XLU92784.1]; S245_042305 [XLU47491.1]; S245_061173 [XLU25107.1]; S245_050687 [XLU56039.1]; S245_029449 (fragment) [XLU70396.1]; S245_066719 (fragment) [XLU30653.1]; S245_042794 [XLU47980.1]; S245_006727 [XLU92375.1]; S245_025861 [XLU66808.1]; S245_064675 [XLU28609.1]; S245_025826 [XLU66773.1]; S245_027958 [XLU68905.1]; S245_021130 (fragment) [XLU61921.1]; S245_015234 [XLV00897.1]; S245_062092 (fragment) [XLU26026.1]
AA3 (12): S245_046847 [XLU52199.1]; S245_068711 [XLU32645.1]; S245_026402 [XLU67349.1]; S245_030827 [XLU71774.1]; S245_001576 [XLU78155.1]; S245_065625 [XLU29559.1]; S245_016789 [XLV02452.1]; S245_011379 [XLU97039.1]; S245_037096 [XLU42282.1]; S245_028870 [XLU69817.1]; S245_052045 [XLU57397.1]; S245_061865 [XLU25799.1]
AA5 (22): S245_054118 [XLU18052.1]; S245_000104 [XLU76683.1]; S245_059310 [XLU23244.1]; S245_036454 [XLU41640.1]; S245_022238 (fragment) [XLU63029.1]; S245_005296 (fragment) [XLU81876.1]; S245_019956 [XLU60747.1]; S245_000036 [XLU76615.1]; S245_008745 [XLU94393.1]; S245_069247 (fragment) [XLU33181.1]; S245_005305 [XLU81885.1]; S245_042069 (fragment) [XLU47255.1]; S245_008506 [XLU94154.1]; S245_022237 (fragment) [XLU63028.1]; S245_053181 [XLU58533.1]; S245_044026 [XLU49212.1]; S245_040678 [XLU45864.1]; S245_015926 [XLV01589.1]; S245_036456 [XLU41642.1]; S245_023734 [XLU64525.1]; S245_036455 [XLU41641.1]; S245_017439 [XLV03102.1]
AA6 (17): S245_027298 (fragment) [XLU68245.1]; S245_035916 (fragment) [XLU41102.1]; S245_032268 (fragment) [XLU73215.1]; S245_017333 (fragment) [XLV02996.1]; S245_006982 [XLU92630.1]; S245_008207 (fragment) [XLU93855.1]; S245_040197 (fragment) [XLU45383.1]; S245_010294 [XLU95942.1]; S245_008205 (fragment) [XLU93853.1]; S245_003465 (fragment) [XLU80045.1]; S245_042615 [XLU47801.1]; S245_066754 (fragment) [XLU30688.1]; S245_023794 (fragment) [XLU64585.1]; S245_062413 (fragment) [XLU26347.1]; S245_029172 (fragment) [XLU70119.1]; S245_009937 (fragment) [XLU95585.1]; S245_024551 (fragment) [XLU65342.1]
AAnc (51): S245_030611 [XLU71558.1]; S245_010651 [XLU96299.1]; S245_048083 [XLU53435.1]; S245_055460 [XLU19394.1]; S245_047288 [XLU52640.1]; S245_011779 [XLU97439.1]; S245_007907 [XLU93555.1]; S245_015081 [XLV00744.1]; S245_007315 [XLU92963.1]; S245_065056 [XLU28990.1]; S245_067507 [XLU31441.1]; S245_000970 [XLU77549.1]; S245_038018 [XLU43204.1]; S245_036464 [XLU41650.1]; S245_036463 [XLU41649.1]; S245_026928 [XLU67875.1]; S245_000030 [XLU76609.1]; S245_042964 [XLU48150.1]; S245_001479 [XLU78058.1]; S245_045961 [XLU51147.1]; S245_062360 [XLU26294.1]; S245_008147 [XLU93795.1]; S245_060528 [XLU24462.1]; S245_043494 [XLU48680.1]; S245_050990 [XLU56342.1]; S245_018532 [XLV04195.1]; S245_030612 [XLU71559.1]; S245_012701 [XLU98361.1]; S245_000133 [XLU76712.1]; S245_067506 [XLU31440.1]; S245_050543 [XLU55895.1]; S245_012707 [XLU98367.1]; S245_030320 [XLU71267.1]; S245_012706 [XLU98366.1]; S245_020034 [XLU60825.1]; S245_010652 [XLU96300.1]; S245_054052 [XLU17986.1]; S245_067174 [XLU31108.1]; S245_034588 [XLU75535.1]; S245_043701 [XLU48887.1]; S245_000029 [XLU76608.1]; S245_048081 [XLU53433.1]; S245_025430 [XLU66377.1]; S245_056986 (fragment) [XLU20920.1]; S245_048082 [XLU53434.1]; S245_002865 [XLU79444.1]; S245_036998 [XLU42184.1]; S245_036339 [XLU41525.1]; S245_045960 [XLU51146.1]; S245_068832 [XLU32766.1]; S245_045959 [XLU51145.1]
CBM18 (2): S245_036408 [XLU41594.1]; S245_000091 [XLU76670.1]
CBM18+GH19 (12): S245_026457 [XLU67404.1]; S245_000897 [XLU77476.1]; S245_061914 [XLU25848.1]; S245_000890 (fragment) [XLU77469.1]; S245_000894 [XLU77473.1]; S245_041918 [XLU47104.1]; S245_000891 [XLU77470.1]; S245_041916 [XLU47102.1]; S245_068898 [XLU32832.1]; S245_000893 [XLU77472.1]; S245_068899 [XLU32833.1]; S245_060746 (fragment) [XLU24680.1]
CBM20 (7): S245_040840 [XLU46026.1]; S245_031526 [XLU72473.1]; S245_005479 [XLU82059.1]; S245_056190 [XLU20124.1]; S245_020617 [XLU61408.1]; S245_005480 [XLU82060.1]; S245_068027 [XLU31961.1]
CBM22 (1): S245_030471 (fragment) [XLU71418.1]
CBM22+CBM22+CBM22+GH10 (1): S245_061544 [XLU25478.1]
CBM22+GH10 (1): S245_007103 [XLU92751.1]
CBM32 (2): S245_018945 [XLU59736.1]; S245_055107 [XLU19041.1]
CBM43 (44): S245_063795 [XLU27729.1]; S245_022340 [XLU63131.1]; S245_057871 [XLU21805.1]; S245_046903 [XLU52255.1]; S245_045954 [XLU51140.1]; S245_022339 [XLU63130.1]; S245_046632 [XLU51818.1]; S245_072396 [XLU36330.1]; S245_063357 [XLU27291.1]; S245_009009 [XLU94657.1]; S245_044524 [XLU49710.1]; S245_024151 [XLU64942.1]; S245_022338 [XLU63129.1]; S245_066383 [XLU30317.1]; S245_046633 [XLU51819.1]; S245_052038 [XLU57390.1]; S245_035813 [XLU40999.1]; S245_002925 [XLU79504.1]; S245_016797 [XLV02460.1]; S245_030245 [XLU71192.1]; S245_041960 [XLU47146.1]; S245_058250 [XLU22184.1]; S245_037656 [XLU42842.1]; S245_010812 [XLU96460.1]; S245_003275 [XLU79854.1]; S245_041959 [XLU47145.1]; S245_011436 [XLU97096.1]; S245_054902 [XLU18836.1]; S245_024845 [XLU65636.1]; S245_043639 [XLU48825.1]; S245_010646 [XLU96294.1]; S245_019135 [XLU59926.1]; S245_022337 [XLU63128.1]; S245_029540 [XLU70487.1]; S245_022661 [XLU63452.1]; S245_022342 [XLU63133.1]; S245_022341 [XLU63132.1]; S245_008074 [XLU93722.1]; S245_000632 [XLU77211.1]; S245_037927 [XLU43113.1]; S245_057872 [XLU21806.1]; S245_046104 [XLU51290.1]; S245_012481 [XLU98141.1]; S245_057870 [XLU21804.1]
CBM45 (1): S245_066444 (fragment) [XLU30378.1]
CBM45+CBM45 (5): S245_061425 [XLU25359.1]; S245_010390 [XLU96038.1]; S245_045716 [XLU50902.1]; S245_051794 [XLU57146.1]; S245_026116 [XLU67063.1]
CBM45+CBM45+GH13 (4): S245_051944 [XLU57296.1]; S245_015905 [XLV01568.1]; S245_045854 [XLU51040.1]; S245_010541 [XLU96189.1]
CBM48 (28): S245_013268 (fragment) [XLU98928.1]; S245_058366 [XLU22300.1]; S245_051391 (fragment) [XLU56743.1]; S245_010234 [XLU95882.1]; S245_032041 [XLU72988.1]; S245_054993 [XLU18927.1]; S245_069114 (fragment) [XLU33048.1]; S245_011905 [XLU97565.1]; S245_051908 [XLU57260.1]; S245_037908 [XLU43094.1]; S245_038217 [XLU43403.1]; S245_015938 [XLV01601.1]; S245_057819 [XLU21753.1]; S245_067555 [XLU31489.1]; S245_002939 [XLU79518.1]; S245_030656 [XLU71603.1]; S245_013927 (fragment) [XLU99587.1]; S245_019044 [XLU59835.1]; S245_045562 [XLU50748.1]; S245_022806 [XLU63597.1]; S245_056875 [XLU20809.1]; S245_061877 (fragment) [XLU25811.1]; S245_002730 [XLU79309.1]; S245_033144 (fragment) [XLU74091.1]; S245_013855 [XLU99515.1]; S245_022282 [XLU63073.1]; S245_021252 [XLU62043.1]; S245_047417 [XLU52769.1]
CBM48+GH13 (13): S245_041773 (fragment) [XLU46959.1]; S245_009098 [XLU94746.1]; S245_006342 [XLU82922.1]; S245_061347 [XLU25281.1]; S245_025447 [XLU66394.1]; S245_030606 [XLU71553.1]; S245_067499 [XLU31433.1]; S245_054316 [XLU18250.1]; S245_019743 [XLU60534.1]; S245_044699 [XLU49885.1]; S245_055962 [XLU19896.1]; S245_026038 [XLU66985.1]; S245_060499 [XLU24433.1]
CBM50 (21): S245_035941 [XLU41127.1]; S245_060756 [XLU24690.1]; S245_022909 (fragment) [XLU63700.1]; S245_058466 (fragment) [XLU22400.1]; S245_051034 [XLU56386.1]; S245_044296 [XLU49482.1]; S245_038879 (fragment) [XLU44065.1]; S245_015579 [XLV01242.1]; S245_017136 [XLV02799.1]; S245_056755 (fragment) [XLU20689.1]; S245_028707 [XLU69654.1]; S245_053457 [XLU58809.1]; S245_065482 [XLU29416.1]; S245_008826 [XLU94474.1]; S245_022150 (fragment) [XLU62941.1]; S245_015578 [XLV01241.1]; S245_007264 [XLU92912.1]; S245_057688 (fragment) [XLU21622.1]; S245_051672 [XLU57024.1]; S245_000491 [XLU77070.1]; S245_051035 [XLU56387.1]
CBM50+CBM50 (4): S245_046385 [XLU51571.1]; S245_000061 [XLU76640.1]; S245_011094 [XLU96742.1]; S245_036433 [XLU41619.1]
CBM53+CBM53+CBM53+GT5 (4): S245_011770 [XLU97430.1]; S245_038032 [XLU43218.1]; S245_047279 [XLU52631.1]; S245_002851 [XLU79430.1]
CBM57+CBM57 (1): S245_034958 [XLU75905.1]
CBM57+CBMnc (1): S245_071669 [XLU35603.1]
CBM95+GT92 (4): S245_012499 (fragment) [XLU98159.1]; S245_047971 [XLU53323.1]; S245_047968 [XLU53320.1]; S245_012498 [XLU98158.1]
CBMnc (47): S245_067641 [XLU31575.1]; S245_059271 [XLU23205.1]; S245_072373 [XLU36307.1]; S245_029604 [XLU70551.1]; S245_026634 [XLU67581.1]; S245_045652 [XLU50838.1]; S245_063468 [XLU27402.1]; S245_063467 [XLU27401.1]; S245_063460 [XLU27394.1]; S245_024934 [XLU65725.1]; S245_024927 (fragment) [XLU65718.1]; S245_008270 [XLU93918.1]; S245_031837 [XLU72784.1]; S245_027390 [XLU68337.1]; S245_024944 [XLU65735.1]; S245_066461 [XLU30395.1]; S245_023774 [XLU64565.1]; S245_013515 [XLU99175.1]; S245_063487 [XLU27421.1]; S245_063479 [XLU27413.1]; S245_063458 (fragment) [XLU27392.1]; S245_042325 [XLU47511.1]; S245_024951 [XLU65742.1]; S245_024949 [XLU65740.1]; S245_063045 [XLU26979.1]; S245_046722 [XLU51908.1]; S245_031029 (fragment) [XLU71976.1]; S245_024933 [XLU65724.1]; S245_006422 [XLU83002.1]; S245_063482 (fragment) [XLU27416.1]; S245_018322 [XLV03985.1]; S245_022638 [XLU63429.1]; S245_058217 [XLU22151.1]; S245_055138 [XLU19072.1]; S245_010316 [XLU95964.1]; S245_032119 (fragment) [XLU73066.1]; S245_043810 [XLU48996.1]; S245_048953 [XLU54305.1]; S245_024954 [XLU65745.1]; S245_024948 [XLU65739.1]; S245_063480 (fragment) [XLU27414.1]; S245_062076 [XLU26010.1]; S245_018920 [XLU59711.1]; S245_053874 [XLU59226.1]; S245_014872 [XLV00535.1]; S245_050347 [XLU55699.1]; S245_024929 [XLU65720.1]
CBMnc+CBM22+CBM22+GH10 (3): S245_057461 [XLU21395.1]; S245_026236 [XLU67183.1]; S245_021896 [XLU62687.1]